# Cell wall organisation > hemicellulose

Organism: Cardamine hirsuta
Source: MapMan bin assignment (PLAZA 5.0)

Cell wall organisation > hemicellulose > xyloglucan (37):
- CARHR014460
- CARHR014480
- CARHR014490
- CARHR014500
- CARHR036430
- CARHR060460
- CARHR061350
- CARHR063350
- CARHR066550
- CARHR066560
- CARHR067640
- CARHR067680
- CARHR077230
- CARHR081980
- CARHR105730
- CARHR105760
- CARHR105770
- CARHR110900
- CARHR117300
- CARHR131320
- CARHR145540
- CARHR145550
- CARHR147450
- CARHR149510
- CARHR149800
- CARHR150990
- CARHR154320
- CARHR172990
- CARHR205430
- CARHR213160
- CARHR213170
- CARHR239470
- CARHR242530
- CARHR250800
- CARHR259210
- CARHR276000
- CARHR277720

Cell wall organisation > hemicellulose > xylan (44):
CARHR010160, CARHR259270, CARHR081100, CARHR211740, CARHR070610, CARHR063180, CARHR135160, CARHR175460, CARHR029550, CARHR120880, CARHR033200, CARHR128490, CARHR013630, CARHR245620, CARHR002020, CARHR027040, CARHR284480, CARHR280400, CARHR085610, CARHR135190, CARHR291140, CARHR135170, CARHR292630, CARHR024550, CARHR070620,
CARHR080770, CARHR132890, CARHR172930, CARHR284140, CARHR190590, CARHR241380, CARHR211970, CARHR009590, CARHR094040, CARHR066110, CARHR160270, CARHR134200, CARHR250310, CARHR166070, CARHR131600, CARHR275600, CARHR019890, CARHR008890, CARHR135410

Cell wall organisation > hemicellulose > heteromannan (28):
- CARHR023900
- CARHR212280
- CARHR041790
- CARHR127100
- CARHR085460
- CARHR097060
- CARHR111320
- CARHR149670
- CARHR077060
- CARHR001620
- CARHR129890
- CARHR197110
- CARHR255510
- CARHR246080
- CARHR001010
- CARHR031550
- CARHR166080
- CARHR223090
- CARHR236020
- CARHR190850
- CARHR249210
- CARHR196250
- CARHR114210
- CARHR002030
- CARHR209540
- CARHR281290
- CARHR231180
- CARHR218990

Cell wall organisation > hemicellulose > arabinogalactan (16):
CARHR004630 CARHR008130 CARHR012040 CARHR022360 CARHR032260 CARHR032880 CARHR043520 CARHR063860 CARHR089900 CARHR114820 CARHR126250 CARHR158960 CARHR198260 CARHR234540 CARHR262140 CARHR280060

Identifier: 21.2
Parent bin: Cell wall organisation
Child terms with annotated genes: Cell wall organisation > hemicellulose > xyloglucan (37); Cell wall organisation > hemicellulose > xylan (44); Cell wall organisation > hemicellulose > heteromannan (28); Cell wall organisation > hemicellulose > arabinogalactan (16)
